Carbohydrate-active enzymes of one genome, by CAZy family (locus or protein name [GenBank protein]).
Glycoside Hydrolases (GH) in 17 proteins; GlycosylTransferases (GT) in 38 proteins; Carbohydrate Esterases (CE) in 1 proteins; Carbohydrate-Binding Modules (CBM) in 7 proteins

GH13
  LG327_11175 (TreS) [XKG36111.1]
  LG327_10310 [XKG35948.1]
  LG327_11170 [XKG36110.1]
GH23
  LG327_05855 (MltF) [XKG38710.1]
  LG327_18800 [XKG37517.1]
  LG327_16375 (MltF) [XKG39586.1]
GH23+CBM50+CBM50
  LG327_12990 [XKG36434.1]
GH65
  LG327_10590 [XKG35998.1]
GH73
  LG327_15105 (FlgJ) [XKG36830.1]
GH77
  LG327_11160 (MalQ) [XKG36108.1]
GH84
  LG327_18325 [XKG37425.1]
GH103
  LG327_02530 [XKG39458.1]
GHnc
  LG327_13730 [XKG39564.1]
  LG327_17170 [XKG37206.1]
GT2
  LG327_07990 [XKG39111.1]
  LG327_12460 [XKG36337.1]
  LG327_12450 [XKG36335.1]
  LG327_16510 [XKG37087.1]
  LG327_12370 [XKG36321.1]
GT4
  LG327_07985 [XKG39110.1]
  LG327_16930 [XKG37164.1]
  LG327_12380 [XKG36323.1]
  LG327_08010 [XKG39115.1]
  LG327_14375 [XKG36697.1]
  LG327_12435 [XKG36332.1]
  LG327_17020 [XKG37180.1]
  LG327_08005 [XKG39114.1]
  LG327_00190 [XKG37643.1]
  LG327_16975 [XKG37171.1]
  LG327_17010 [XKG37178.1]
  LG327_12500 [XKG36342.1]
  LG327_16935 [XKG37165.1]
  LG327_16940 [XKG37166.1]
  LG327_09130 [XKG39318.1]
  LG327_16920 [XKG37162.1]
  LG327_13575 [XKG36547.1]
  LG327_12400 [XKG36327.1]
  LG327_16995 [XKG37175.1]
  LG327_12250 [XKG36299.1]
GT5
  LG327_11190 (GlgA) [XKG36114.1]
GT9
  LG327_07925 [XKG39502.1]
GT19
  LG327_16695 (LpxB) [XKG39592.1]
GT28
  LG327_08585 (MurG) [XKG39217.1]
GT30
  LG327_08025 (WaaA) [XKG39118.1]
GT35
  LG327_11185 (GlgP) [XKG36113.1]
GT51
  LG327_07330 (MrcB) [XKG38997.1]
  LG327_18835 (MtgA) [XKG37524.1]
  LG327_08135 [XKG39140.1]
GT81
  LG327_10305 [XKG35947.1]
GT119
  LG327_08785 (RodA) [XKG39255.1]
  LG327_08580 (FtsW) [XKG39216.1]
GT122
  LG327_17015 [XKG37179.1]
CE11
  LG327_08615 (LpxC) [XKG39222.1]
CBM48+GH13
  LG327_11180 (GlgB) [XKG36112.1]
  LG327_11210 (GlgX) [XKG36118.1]
CBM48+GH13+GH13
  LG327_11205 (TreY) [XKG36117.1]
CBM50
  LG327_16155 [XKG37027.1]
  LG327_04395 [XKG38439.1]
  LG327_17580 [XKG37283.1]

Together, these records describe Marinobacter sp. QJJ-212.